# Protein modification > phosphorylation > protein serine/threonine phosphatase superfamily > PPM/PP2C Mn/Mg-dependent phosphatase families > clade E phosphatase

Organism: Triticum dicoccoides
Source: MapMan bin assignment (PLAZA 5.0)

Genes assigned to this bin (16):
- LOC119276482 (probable protein phosphatase 2C 48)
- LOC119308501 (probable protein phosphatase 2C 73)
- LOC119316693 (probable protein phosphatase 2C 12)
- LOC119323015 (probable protein phosphatase 2C 12)
- LOC119340496 (probable protein phosphatase 2C 48)
- LOC119354107 (probable protein phosphatase 2C 64)
- LOC119363295 (probable protein phosphatase 2C 64)
- TRIDC1BG039740
- TRIDC2AG039540
- TRIDC2BG042520
- TRIDC4BG026210
- TRIDC6AG028770
- TRIDC6BG037070
- TRIDC7AG030860
- TRIDC7BG021750
- TRIDC7BG058160

Identifier: 18.4.25.2.5
Parent bin: Protein modification > phosphorylation > protein serine/threonine phosphatase superfamily > PPM/PP2C Mn/Mg-dependent phosphatase families
